Pyrimidine metabolism in Gramella portivictoriae DSM 23547
Subsystem of EMBL GEMs Gramella portivictoriae DSM 23547, a genome-scale metabolic model of Gramella portivictoriae DSM 23547. It holds 4 reactions and 3 genes.
The model file names no subsystems; reactions are grouped by the subsystem or pathway that their identifiers have in BiGG, VMH, KEGG or MetaCyc, so a group may be only a fragment of its pathway.

- DCMP + H+ + H2O ⇌ DUMP + Ammonium in the cytosol. DCMP deaminase (EC 3.5.4.12), encoded by WP_026913875.1.
- Cytidine + ITP → CMP + H+ + IDP in the cytosol. ITP:cytidine 5'-phosphotransferase (EC 2.7.1.48), encoded by WP_026914810.1.
- H+ + IDP + Phosphoenolpyruvate → ITP + Pyruvate in the cytosol. Pyruvate kinase(5) (EC 2.7.1.40), encoded by WP_026913791.1.
- ITP + Uridine → H+ + IDP + UMP in the cytosol. Uridine kinase (ITP:Uridine) (EC 2.7.1.48), encoded by WP_026914810.1.

Genes: WP_026913875.1, WP_026914810.1, WP_026913791.1